Retinol metabolism in Aeropyrum pernix (strain ATCC 700893 / DSM 11879 / JCM 9820 / NBRC 100138 / K1)
Subsystem of Path2Models BMID000000142009, a genome-scale metabolic model of Aeropyrum pernix (strain ATCC 700893 / DSM 11879 / JCM 9820 / NBRC 100138 / K1). It holds 2 reactions and 4 genes.
The model assigns no subsystems; reactions are grouped by the KEGG pathway of their KEGG reaction, so a group may be only a fragment of its pathway. Arrows are two-way because the pipeline did not curate directions.

1. retinol:NAD+ oxidoreductase, EC 1.1.1.1, 1.1.1.105
   H(+) + NADH(2-) + retinal <-> all-trans-retinol + NAD(+)  (intracellular)
   Genes: APE_1245_1 or APE_1557_1 or APE_1963_1 or APE_2239_1
   KEGG R02124

2. retinol: NADP+ oxidoreductase, EC 1.1.1.-, 1.1.1.105, 1.1.1.300
   H(+) + retinal + NADPH <-> all-trans-retinol + NADP(+)  (intracellular)
   Genes: APE_1245_1 or APE_1557_1 or APE_1963_1 or APE_2239_1
   KEGG R08379